A KEGG organism pathway
Organism: Exiguobacterium aurantiacum (Prokaryotes > Bacteria > Bacilli > Exiguobacterium)
Projected from a reference pathway through KEGG orthologs, so not all of it need apply to this organism.

Reactions
* 3-Oxo-OPC8-CoA => OPC6-CoA. OPC6-CoA + Acetyl-CoA <=> CoA + 3-Oxo-OPC8-CoA (R07891, EC 2.3.1.16). Catalysed by acetyl-CoA acyltransferase: NMQ00_05080.
* 3-Oxo-OPC6-CoA => OPC4-CoA. OPC4-CoA + Acetyl-CoA <=> CoA + 3-Oxo-OPC6-CoA (R07895, EC 2.3.1.16). Catalysed by acetyl-CoA acyltransferase: NMQ00_05080.
* 3-Oxo-OPC4-CoA => (+)-7-Isojasmonic acid CoA. (+)-7-Isojasmonic acid CoA + Acetyl-CoA <=> CoA + 3-Oxo-OPC4-CoA (R07899, EC 2.3.1.16). Catalysed by acetyl-CoA acyltransferase: NMQ00_05080.

Name of this pathway: alpha-Linolenic acid metabolism - Exiguobacterium aurantiacum
KEGG pathway eaur00592
Class: Metabolism > Lipid metabolism
